Organism: Populus trichocarpa
Source: MapMan bin assignment (PLAZA 5.0)

Genes assigned to this bin (2):
- LOC7454687 (26S proteasome non-ATPase regulatory subunit 6 homolog)
- LOC7458087 (26S proteasome non-ATPase regulatory subunit 6 homolog)

MapMan bin: Protein homeostasis > ubiquitin-proteasome system > 26S proteasome > 19S regulatory particle > non-ATPase components > regulatory component RPN7
Identifier: 19.2.5.2.2.6
Parent bin: Protein homeostasis > ubiquitin-proteasome system > 26S proteasome > 19S regulatory particle > non-ATPase components
